Clusters of the STRING functional association network
Organism: Psychrobacter piechaudii
Each line gives the genes, then the name.

carB (Carbamoyl-phosphate synthase large chain); carA (Carbamoyl-phosphate synthase small chain); pyrC_2 (Dihydroorotase); pyrB (Aspartate carbamoyltransferase); pyrD (Dihydroorotate dehydrogenase (quinone)); pyrE (Orotate phosphoribosyltransferase); pyrF (Orotidine 5'-phosphate decarboxylase) -> De novo UMP biosynthetic process
aroB (3-dehydroquinate synthase); aroK (Shikimate kinase 1); hisA (1-(5-phosphoribosyl)-5-[(5- phosphoribosylamino)methylideneamino] imid); pabA (Aminodeoxychorismate/anthranilate synthase component 2); pabB_1 (Aminodeoxychorismate synthase component 1); hisH1 (Imidazole glycerol phosphate synthase subunit HisH 1); prs (Ribose-phosphate pyrophosphokinase); hisG (ATP phosphoribosyltransferase); hisD (Histidinol dehydrogenase); hisC (Histidinol-phosphate aminotransferase); pabB_2 (Aminodeoxychorismate synthase component 1); SJM70641.1 (Haloacid dehalogenase-like hydrolase); hisE (Phosphoribosyl-ATP pyrophosphatase); aroE (Shikimate dehydrogenase); pheA (P-protein); hisC2 (Histidinol-phosphate aminotransferase 2); aroA (3-phosphoshikimate 1-carboxyvinyltransferase); aroQ (3-dehydroquinate dehydratase); hisB (Imidazoleglycerol-phosphate dehydratase); aroC (Chorismate synthase); aroF (Phospho-2-dehydro-3-deoxyheptonate aldolase, Tyr-sensitive); trpB_1 (Tryptophan synthase beta chain); trpB_2 (Tryptophan synthase beta chain); trpB_3 (Tryptophan synthase beta chain); trpA (Tryptophan synthase alpha chain); trpB_4 (Tryptophan synthase beta chain); trpF (N-(5'-phosphoribosyl)anthranilate isomerase); hisF (Imidazole glycerol phosphate synthase subunit HisF); hisZ (ATP phosphoribosyltransferase regulatory subunit); trpG (Anthranilate synthase component 2); trpD (Anthranilate phosphoribosyltransferase); trpC (Indole-3-glycerol phosphate synthase) -> Phenylalanine, tyrosine and tryptophan biosynthesis, and Histidine metabolic process
aroB (3-dehydroquinate synthase); aroK (Shikimate kinase 1); pabA (Aminodeoxychorismate/anthranilate synthase component 2); pabB_1 (Aminodeoxychorismate synthase component 1); pabB_2 (Aminodeoxychorismate synthase component 1); aroE (Shikimate dehydrogenase); pheA (P-protein); aroA (3-phosphoshikimate 1-carboxyvinyltransferase); aroQ (3-dehydroquinate dehydratase); aroC (Chorismate synthase); aroF (Phospho-2-dehydro-3-deoxyheptonate aldolase, Tyr-sensitive); trpB_1 (Tryptophan synthase beta chain); trpB_2 (Tryptophan synthase beta chain); trpB_3 (Tryptophan synthase beta chain); trpA (Tryptophan synthase alpha chain); trpB_4 (Tryptophan synthase beta chain); trpF (N-(5'-phosphoribosyl)anthranilate isomerase); trpG (Anthranilate synthase component 2); trpD (Anthranilate phosphoribosyltransferase); trpC (Indole-3-glycerol phosphate synthase) -> Aromatic amino acid family biosynthetic process
pabA (Aminodeoxychorismate/anthranilate synthase component 2); pabB_1 (Aminodeoxychorismate synthase component 1); pabB_2 (Aminodeoxychorismate synthase component 1); trpB_1 (Tryptophan synthase beta chain); trpB_2 (Tryptophan synthase beta chain); trpB_3 (Tryptophan synthase beta chain); trpA (Tryptophan synthase alpha chain); trpB_4 (Tryptophan synthase beta chain); trpF (N-(5'-phosphoribosyl)anthranilate isomerase); trpG (Anthranilate synthase component 2); trpD (Anthranilate phosphoribosyltransferase); trpC (Indole-3-glycerol phosphate synthase) -> Tryptophan metabolic process
pabA (Aminodeoxychorismate/anthranilate synthase component 2); pabB_1 (Aminodeoxychorismate synthase component 1); pabB_2 (Aminodeoxychorismate synthase component 1); trpG (Anthranilate synthase component 2); trpD (Anthranilate phosphoribosyltransferase) -> Anthranilate synthase activity, and ADC synthase
aroB (3-dehydroquinate synthase); aroK (Shikimate kinase 1); aroE (Shikimate dehydrogenase); pheA (P-protein); aroA (3-phosphoshikimate 1-carboxyvinyltransferase); aroQ (3-dehydroquinate dehydratase); aroC (Chorismate synthase) -> Chorismate biosynthetic process
hisA (1-(5-phosphoribosyl)-5-[(5- phosphoribosylamino)methylideneamino] imid); hisH1 (Imidazole glycerol phosphate synthase subunit HisH 1); prs (Ribose-phosphate pyrophosphokinase); hisG (ATP phosphoribosyltransferase); hisD (Histidinol dehydrogenase); hisC (Histidinol-phosphate aminotransferase); hisE (Phosphoribosyl-ATP pyrophosphatase); hisC2 (Histidinol-phosphate aminotransferase 2); hisB (Imidazoleglycerol-phosphate dehydratase); hisF (Imidazole glycerol phosphate synthase subunit HisF); hisZ (ATP phosphoribosyltransferase regulatory subunit) -> Histidine biosynthesis
hisA (1-(5-phosphoribosyl)-5-[(5- phosphoribosylamino)methylideneamino] imid); hisH1 (Imidazole glycerol phosphate synthase subunit HisH 1); hisE (Phosphoribosyl-ATP pyrophosphatase); hisB (Imidazoleglycerol-phosphate dehydratase); hisF (Imidazole glycerol phosphate synthase subunit HisF) -> Histidine biosynthesis
patB (Cystathionine beta-lyase PatB); def (Peptide deformylase); sdaA (L-serine dehydratase 1); pdhD (Dihydrolipoyl dehydrogenase); cysM (Cysteine synthase B); metX (Homoserine O-acetyltransferase); SJM68044.1 (Hypothetical protein); mdeA (Methionine gamma-lyase); cobC (Alpha-ribazole phosphatase); fhs (Formate--tetrahydrofolate ligase); phnW (2-aminoethylphosphonate--pyruvate transaminase); sthA (Soluble pyridine nucleotide transhydrogenase); lpdG (Dihydrolipoamide dehydrogenase); sucB (Dihydrolipoyllysine-residue succinyltransferase component of 2-oxoglut); sucA (2-oxoglutarate dehydrogenase E1 component); serA (D-3-phosphoglycerate dehydrogenase); folA (Dihydrofolate reductase); thyA2 (Thymidylate synthase 2); purU (Formyltetrahydrofolate deformylase); metK (S-adenosylmethionine synthase); glyA2 (Serine hydroxymethyltransferase 2); metH (Methionine synthase); serB (Phosphoserine phosphatase); metZ (O-succinylhomoserine sulfhydrylase); cysS (Cysteine--tRNA ligase); cysE (Serine acetyltransferase); gcvT (Aminomethyltransferase); gcvH (Glycine cleavage system H protein); gcvP (Glycine dehydrogenase (decarboxylating)); aceF (Dihydrolipoyllysine-residue acetyltransferase component of pyruvate de); aceE (Pyruvate dehydrogenase E1 component); xecA1 (2-hydroxypropyl-CoM lyase); fmt (Methionyl-tRNA formyltransferase); thrC (Threonine synthase); folC (Bifunctional protein FolC); thrB (Homoserine kinase); folD (Bifunctional protein FolD protein); lplA (Lipoate-protein ligase A); ilvA (L-threonine dehydratase biosynthetic IlvA); ltaE (Low specificity L-threonine aldolase); lipA (Lipoyl synthase); ahcY (Adenosylhomocysteinase); metF (5,10-methylenetetrahydrofolate reductase); serC (Phosphoserine aminotransferase); lipB (Octanoyltransferase) -> Mixed, incl. Serine family amino acid metabolic process, and One-carbon metabolic process
def (Peptide deformylase); pdhD (Dihydrolipoyl dehydrogenase); fhs (Formate--tetrahydrofolate ligase); sthA (Soluble pyridine nucleotide transhydrogenase); lpdG (Dihydrolipoamide dehydrogenase); sucB (Dihydrolipoyllysine-residue succinyltransferase component of 2-oxoglut); sucA (2-oxoglutarate dehydrogenase E1 component); folA (Dihydrofolate reductase); thyA2 (Thymidylate synthase 2); purU (Formyltetrahydrofolate deformylase); glyA2 (Serine hydroxymethyltransferase 2); metH (Methionine synthase); gcvT (Aminomethyltransferase); gcvH (Glycine cleavage system H protein); gcvP (Glycine dehydrogenase (decarboxylating)); aceF (Dihydrolipoyllysine-residue acetyltransferase component of pyruvate de); aceE (Pyruvate dehydrogenase E1 component); fmt (Methionyl-tRNA formyltransferase); folC (Bifunctional protein FolC); folD (Bifunctional protein FolD protein); lplA (Lipoate-protein ligase A); lipA (Lipoyl synthase); metF (5,10-methylenetetrahydrofolate reductase); lipB (Octanoyltransferase) -> Mixed, incl. One carbon pool by folate, and Lipoyl
fhs (Formate--tetrahydrofolate ligase); folA (Dihydrofolate reductase); thyA2 (Thymidylate synthase 2); glyA2 (Serine hydroxymethyltransferase 2); metH (Methionine synthase); gcvT (Aminomethyltransferase); gcvH (Glycine cleavage system H protein); gcvP (Glycine dehydrogenase (decarboxylating)); folC (Bifunctional protein FolC); folD (Bifunctional protein FolD protein); metF (5,10-methylenetetrahydrofolate reductase) -> Glycine metabolic process, and Tetrahydrofolate interconversion
glyA2 (Serine hydroxymethyltransferase 2); metH (Methionine synthase); gcvT (Aminomethyltransferase); gcvH (Glycine cleavage system H protein); gcvP (Glycine dehydrogenase (decarboxylating)); metF (5,10-methylenetetrahydrofolate reductase) -> Glycine metabolic process, and Cobalamin binding
pdhD (Dihydrolipoyl dehydrogenase); sthA (Soluble pyridine nucleotide transhydrogenase); lpdG (Dihydrolipoamide dehydrogenase); sucB (Dihydrolipoyllysine-residue succinyltransferase component of 2-oxoglut); sucA (2-oxoglutarate dehydrogenase E1 component); aceF (Dihydrolipoyllysine-residue acetyltransferase component of pyruvate de); aceE (Pyruvate dehydrogenase E1 component) -> Pyridine nucleotide-disulphide oxidoreductase, dimerisation domain, and e3 binding domain
patB (Cystathionine beta-lyase PatB); sdaA (L-serine dehydratase 1); cysM (Cysteine synthase B); metX (Homoserine O-acetyltransferase); SJM68044.1 (Hypothetical protein); mdeA (Methionine gamma-lyase); cobC (Alpha-ribazole phosphatase); phnW (2-aminoethylphosphonate--pyruvate transaminase); serA (D-3-phosphoglycerate dehydrogenase); metK (S-adenosylmethionine synthase); serB (Phosphoserine phosphatase); metZ (O-succinylhomoserine sulfhydrylase); cysS (Cysteine--tRNA ligase); cysE (Serine acetyltransferase); xecA1 (2-hydroxypropyl-CoM lyase); thrC (Threonine synthase); thrB (Homoserine kinase); ilvA (L-threonine dehydratase biosynthetic IlvA); ltaE (Low specificity L-threonine aldolase); ahcY (Adenosylhomocysteinase); serC (Phosphoserine aminotransferase) -> Cysteine and methionine metabolism, and Threonine metabolic process
sdaA (L-serine dehydratase 1); cysM (Cysteine synthase B); cobC (Alpha-ribazole phosphatase); phnW (2-aminoethylphosphonate--pyruvate transaminase); serA (D-3-phosphoglycerate dehydrogenase); serB (Phosphoserine phosphatase); cysS (Cysteine--tRNA ligase); cysE (Serine acetyltransferase); thrC (Threonine synthase); ilvA (L-threonine dehydratase biosynthetic IlvA); ltaE (Low specificity L-threonine aldolase); serC (Phosphoserine aminotransferase) -> L-serine metabolic process, and Threonine metabolic process
sdaA (L-serine dehydratase 1); phnW (2-aminoethylphosphonate--pyruvate transaminase); serB (Phosphoserine phosphatase); thrC (Threonine synthase); ilvA (L-threonine dehydratase biosynthetic IlvA); ltaE (Low specificity L-threonine aldolase) -> Mixed, incl. Threonine catabolic process, and Microbody
patB (Cystathionine beta-lyase PatB); mdeA (Methionine gamma-lyase); metZ (O-succinylhomoserine sulfhydrylase); thrB (Homoserine kinase); ahcY (Adenosylhomocysteinase) -> Transsulfuration, and Phosphotransferase enzyme family
leuB (3-isopropylmalate dehydrogenase); leuD1 (3-isopropylmalate dehydratase small subunit 1); leuC (3-isopropylmalate dehydratase large subunit); avtA (Valine--pyruvate aminotransferase); leuA (2-isopropylmalate synthase); lrp (Leucine-responsive regulatory protein); lldD (L-lactate dehydrogenase [cytochrome]); ppsA (Phosphoenolpyruvate synthase); ppc (Phosphoenolpyruvate carboxylase); alaA (Glutamate-pyruvate aminotransferase AlaA); ilvI (Acetolactate synthase isozyme 3 large subunit); ilvH (Acetolactate synthase isozyme 3 small subunit); ilvC (Ketol-acid reductoisomerase); SJM72411.1 (Putative FAD-linked oxidoreductase); ilvE (Branched-chain-amino-acid aminotransferase); ilvD (Dihydroxy-acid dehydratase) -> Valine, leucine and isoleucine biosynthesis, and Pyruvate/Phosphoenolpyruvate kinase-like domain superfamily
leuB (3-isopropylmalate dehydrogenase); leuD1 (3-isopropylmalate dehydratase small subunit 1); leuC (3-isopropylmalate dehydratase large subunit); avtA (Valine--pyruvate aminotransferase); leuA (2-isopropylmalate synthase); alaA (Glutamate-pyruvate aminotransferase AlaA); ilvI (Acetolactate synthase isozyme 3 large subunit); ilvH (Acetolactate synthase isozyme 3 small subunit); ilvC (Ketol-acid reductoisomerase); ilvE (Branched-chain-amino-acid aminotransferase); ilvD (Dihydroxy-acid dehydratase) -> Valine, leucine and isoleucine biosynthesis
leuB (3-isopropylmalate dehydrogenase); leuD1 (3-isopropylmalate dehydratase small subunit 1); leuC (3-isopropylmalate dehydratase large subunit); ilvI (Acetolactate synthase isozyme 3 large subunit); ilvH (Acetolactate synthase isozyme 3 small subunit); ilvC (Ketol-acid reductoisomerase) -> C5-Branched dibasic acid metabolism
infA (Translation initiation factor IF-1); rplL (50S ribosomal protein L7/L12); rplJ (50S ribosomal protein L10); rplA (50S ribosomal protein L1); rplK (50S ribosomal protein L11); rplS (50S ribosomal protein L19); rpsP (30S ribosomal protein S16); efp (Elongation factor P); rplY (50S ribosomal protein L25); rpmE2 (50S ribosomal protein L31 type B); rpsB (30S ribosomal protein S2); infB (Translation initiation factor IF-2); rpmI (50S ribosomal protein L35); rplT (50S ribosomal protein L20); rpmJ (50S ribosomal protein L36); rplO (50S ribosomal protein L15); rpmD (50S ribosomal protein L30); rpsE (30S ribosomal protein S5); rplR (50S ribosomal protein L18); rplF (50S ribosomal protein L6); rpsH (30S ribosomal protein S8); rpsN (30S ribosomal protein S14); rplE (50S ribosomal protein L5); rplX (50S ribosomal protein L24); rplN (50S ribosomal protein L14); rpsQ (30S ribosomal protein S17); rpmC (50S ribosomal protein L29); rplP (50S ribosomal protein L16); rpsC (30S ribosomal protein S3); rplV (50S ribosomal protein L22); rpsS (30S ribosomal protein S19); rplB (50S ribosomal protein L2); rplW (50S ribosomal protein L23); rplD (50S ribosomal protein L4); rplC (50S ribosomal protein L3); rpsJ (30S ribosomal protein S10); rplM (50S ribosomal protein L13); rpsI (30S ribosomal protein S9); rpmB (50S ribosomal protein L28); rpmG (50S ribosomal protein L33); rpmF (50S ribosomal protein L32); rplQ (50S ribosomal protein L17); rpoA (DNA-directed RNA polymerase subunit alpha); rpsD (30S ribosomal protein S4); rpsK (30S ribosomal protein S11); rpsM (30S ribosomal protein S13); rpsU (30S ribosomal protein S21); rpmH (50S ribosomal protein L34); fusA (Elongation factor G); rpsG (30S ribosomal protein S7); rpsL (30S ribosomal protein S12); rpsT (30S ribosomal protein S20); rpsA (30S ribosomal protein S1); rpsO (30S ribosomal protein S15); rpsF (30S ribosomal protein S6); rpsR (30S ribosomal protein S18); rplI (50S ribosomal protein L9); rplU (50S ribosomal protein L21); rpmA (50S ribosomal protein L27) -> Ribosome
yhfK (Putative sugar epimerase YhfK); algC_1 (Phosphomannomutase/phosphoglucomutase); ugd (UDP-glucose 6-dehydrogenase); algC_2 (Phosphomannomutase/phosphoglucomutase); ywqF (UDP-glucose 6-dehydrogenase YwqF); galU (UTP--glucose-1-phosphate uridylyltransferase); SJM70009.1 (Polysaccharide biosynthesis/export protein); ptp (Low molecular weight protein-tyrosine-phosphatase ptp); ptk (Tyrosine-protein kinase ptk); pglF (UDP-N-acetyl-alpha-D-glucosamine C6 dehydratase); SJM70649.1 (Putative bifunctional phosphatase/peptidyl-prolyl cis-trans isomerase); SJM70652.1 (Glycosyl transferase family 2); hddC (D-glycero-alpha-D-manno-heptose 1-phosphate guanylyltransferase); glmM (Phosphoglucosamine mutase); SJM72197.1 (Hypothetical protein); SJM72342.1 (NAD dependent epimerase/dehydratase family protein); SJM72409.1 (PGL/p-HBAD biosynthesis glycosyltransferase/MT3031); glmS (Glutamine--fructose-6-phosphate aminotransferase [isomerizing]); glmU_1 (Bifunctional protein GlmU); yfkJ (Low molecular weight protein-tyrosine-phosphatase YfkJ); fdtB (dTDP-3-amino-3,6-dideoxy-alpha-D-galactopyranose transaminase); epsM (Putative acetyltransferase EpsM); epsL (Putative sugar transferase EpsL); SJM72938.1 (Putative glycosyl transferase); wbpI (UDP-2,3-diacetamido-2,3-dideoxy-D-glucuronate 2-epimerase); SJM72940.1 (NAD dependent epimerase/dehydratase family protein); capD (UDP-glucose 4-epimerase); gtf1 (Glycosyltransferase Gtf1); pglJ (N-acetylgalactosamine-N, N'-diacetylbacillosaminyl-diphospho-undecapre); SJM73145.1 (Hypothetical protein); SJM73146.1 (O-Antigen ligase); rfaG (Lipopolysaccharide core biosynthesis protein RfaG) -> Polysaccharide biosynthetic process, and Nucleotide-diphospho-sugar transferases
yhfK (Putative sugar epimerase YhfK); ugd (UDP-glucose 6-dehydrogenase); ywqF (UDP-glucose 6-dehydrogenase YwqF); galU (UTP--glucose-1-phosphate uridylyltransferase); SJM70009.1 (Polysaccharide biosynthesis/export protein); ptp (Low molecular weight protein-tyrosine-phosphatase ptp); ptk (Tyrosine-protein kinase ptk); pglF (UDP-N-acetyl-alpha-D-glucosamine C6 dehydratase); SJM70649.1 (Putative bifunctional phosphatase/peptidyl-prolyl cis-trans isomerase); SJM70652.1 (Glycosyl transferase family 2); hddC (D-glycero-alpha-D-manno-heptose 1-phosphate guanylyltransferase); SJM72342.1 (NAD dependent epimerase/dehydratase family protein); SJM72409.1 (PGL/p-HBAD biosynthesis glycosyltransferase/MT3031); yfkJ (Low molecular weight protein-tyrosine-phosphatase YfkJ); fdtB (dTDP-3-amino-3,6-dideoxy-alpha-D-galactopyranose transaminase); epsM (Putative acetyltransferase EpsM); epsL (Putative sugar transferase EpsL); SJM72938.1 (Putative glycosyl transferase); wbpI (UDP-2,3-diacetamido-2,3-dideoxy-D-glucuronate 2-epimerase); SJM72940.1 (NAD dependent epimerase/dehydratase family protein); capD (UDP-glucose 4-epimerase); gtf1 (Glycosyltransferase Gtf1); pglJ (N-acetylgalactosamine-N, N'-diacetylbacillosaminyl-diphospho-undecapre); SJM73145.1 (Hypothetical protein); SJM73146.1 (O-Antigen ligase); rfaG (Lipopolysaccharide core biosynthesis protein RfaG) -> Polysaccharide biosynthetic process, and Protein-tyrosine phosphatase, low molecular weight
yhfK (Putative sugar epimerase YhfK); ugd (UDP-glucose 6-dehydrogenase); ywqF (UDP-glucose 6-dehydrogenase YwqF); galU (UTP--glucose-1-phosphate uridylyltransferase); SJM70009.1 (Polysaccharide biosynthesis/export protein); ptp (Low molecular weight protein-tyrosine-phosphatase ptp); ptk (Tyrosine-protein kinase ptk); pglF (UDP-N-acetyl-alpha-D-glucosamine C6 dehydratase); hddC (D-glycero-alpha-D-manno-heptose 1-phosphate guanylyltransferase); SJM72342.1 (NAD dependent epimerase/dehydratase family protein); SJM72409.1 (PGL/p-HBAD biosynthesis glycosyltransferase/MT3031); yfkJ (Low molecular weight protein-tyrosine-phosphatase YfkJ); fdtB (dTDP-3-amino-3,6-dideoxy-alpha-D-galactopyranose transaminase); epsM (Putative acetyltransferase EpsM); epsL (Putative sugar transferase EpsL); SJM72938.1 (Putative glycosyl transferase); wbpI (UDP-2,3-diacetamido-2,3-dideoxy-D-glucuronate 2-epimerase); SJM72940.1 (NAD dependent epimerase/dehydratase family protein); capD (UDP-glucose 4-epimerase); gtf1 (Glycosyltransferase Gtf1); pglJ (N-acetylgalactosamine-N, N'-diacetylbacillosaminyl-diphospho-undecapre) -> Mixed, incl. O-Antigen nucleotide sugar biosynthesis, and Extracellular polysaccharide metabolic process
yhfK (Putative sugar epimerase YhfK); ugd (UDP-glucose 6-dehydrogenase); ywqF (UDP-glucose 6-dehydrogenase YwqF); galU (UTP--glucose-1-phosphate uridylyltransferase); hddC (D-glycero-alpha-D-manno-heptose 1-phosphate guanylyltransferase); SJM72342.1 (NAD dependent epimerase/dehydratase family protein); fdtB (dTDP-3-amino-3,6-dideoxy-alpha-D-galactopyranose transaminase); epsM (Putative acetyltransferase EpsM); epsL (Putative sugar transferase EpsL); SJM72938.1 (Putative glycosyl transferase); wbpI (UDP-2,3-diacetamido-2,3-dideoxy-D-glucuronate 2-epimerase); SJM72940.1 (NAD dependent epimerase/dehydratase family protein); capD (UDP-glucose 4-epimerase); gtf1 (Glycosyltransferase Gtf1); pglJ (N-acetylgalactosamine-N, N'-diacetylbacillosaminyl-diphospho-undecapre) -> O-Antigen nucleotide sugar biosynthesis, and NAD(P)H-binding
ugd (UDP-glucose 6-dehydrogenase); ywqF (UDP-glucose 6-dehydrogenase YwqF); galU (UTP--glucose-1-phosphate uridylyltransferase); hddC (D-glycero-alpha-D-manno-heptose 1-phosphate guanylyltransferase); SJM72940.1 (NAD dependent epimerase/dehydratase family protein) -> UDP binding domain, and Nucleotidyl transferase domain
rplL (50S ribosomal protein L7/L12); rplJ (50S ribosomal protein L10); rplA (50S ribosomal protein L1); rplK (50S ribosomal protein L11); rplS (50S ribosomal protein L19); rpsP (30S ribosomal protein S16); efp (Elongation factor P); rplY (50S ribosomal protein L25); rpmE2 (50S ribosomal protein L31 type B); rpsB (30S ribosomal protein S2); rpmI (50S ribosomal protein L35); rplT (50S ribosomal protein L20); rpmJ (50S ribosomal protein L36); rplO (50S ribosomal protein L15); rpmD (50S ribosomal protein L30); rpsE (30S ribosomal protein S5); rplR (50S ribosomal protein L18); rplF (50S ribosomal protein L6); rpsH (30S ribosomal protein S8); rpsN (30S ribosomal protein S14); rplE (50S ribosomal protein L5); rplX (50S ribosomal protein L24); rplN (50S ribosomal protein L14); rpmC (50S ribosomal protein L29); rplP (50S ribosomal protein L16); rplV (50S ribosomal protein L22); rplB (50S ribosomal protein L2); rplW (50S ribosomal protein L23); rplD (50S ribosomal protein L4); rplC (50S ribosomal protein L3); rpsJ (30S ribosomal protein S10); rplM (50S ribosomal protein L13); rpsI (30S ribosomal protein S9); rpmB (50S ribosomal protein L28); rpmG (50S ribosomal protein L33); rpmF (50S ribosomal protein L32); rplQ (50S ribosomal protein L17); rpsM (30S ribosomal protein S13); rpsU (30S ribosomal protein S21); rpmH (50S ribosomal protein L34); fusA (Elongation factor G); rpsG (30S ribosomal protein S7); rpsL (30S ribosomal protein S12); rpsT (30S ribosomal protein S20); rpsO (30S ribosomal protein S15); rpsF (30S ribosomal protein S6); rpsR (30S ribosomal protein S18); rplI (50S ribosomal protein L9); rplU (50S ribosomal protein L21); rpmA (50S ribosomal protein L27) -> Ribosome
fdtB (dTDP-3-amino-3,6-dideoxy-alpha-D-galactopyranose transaminase); epsM (Putative acetyltransferase EpsM); epsL (Putative sugar transferase EpsL); SJM72938.1 (Putative glycosyl transferase); wbpI (UDP-2,3-diacetamido-2,3-dideoxy-D-glucuronate 2-epimerase); capD (UDP-glucose 4-epimerase) -> O antigen metabolic process, and Extracellular polysaccharide metabolic process
SJM70009.1 (Polysaccharide biosynthesis/export protein); ptp (Low molecular weight protein-tyrosine-phosphatase ptp); ptk (Tyrosine-protein kinase ptk); pglF (UDP-N-acetyl-alpha-D-glucosamine C6 dehydratase); yfkJ (Low molecular weight protein-tyrosine-phosphatase YfkJ) -> Protein-tyrosine phosphatase, low molecular weight, and AAA domain
rplL (50S ribosomal protein L7/L12); rplJ (50S ribosomal protein L10); rplA (50S ribosomal protein L1); rplK (50S ribosomal protein L11); rplS (50S ribosomal protein L19); rpsP (30S ribosomal protein S16); rplY (50S ribosomal protein L25); rpsB (30S ribosomal protein S2); rpmI (50S ribosomal protein L35); rplT (50S ribosomal protein L20); rpmJ (50S ribosomal protein L36); rplO (50S ribosomal protein L15); rpmD (50S ribosomal protein L30); rpsE (30S ribosomal protein S5); rplR (50S ribosomal protein L18); rplF (50S ribosomal protein L6); rpsH (30S ribosomal protein S8); rpsN (30S ribosomal protein S14); rplE (50S ribosomal protein L5); rplX (50S ribosomal protein L24); rplN (50S ribosomal protein L14); rpmC (50S ribosomal protein L29); rplP (50S ribosomal protein L16); rplV (50S ribosomal protein L22); rplB (50S ribosomal protein L2); rplW (50S ribosomal protein L23); rplD (50S ribosomal protein L4); rplC (50S ribosomal protein L3); rpsJ (30S ribosomal protein S10); rplM (50S ribosomal protein L13); rpsI (30S ribosomal protein S9); rpmF (50S ribosomal protein L32); rplQ (50S ribosomal protein L17); rpsM (30S ribosomal protein S13); rpsU (30S ribosomal protein S21); fusA (Elongation factor G); rpsG (30S ribosomal protein S7); rpsL (30S ribosomal protein S12); rpsT (30S ribosomal protein S20); rpsO (30S ribosomal protein S15); rpsF (30S ribosomal protein S6); rpsR (30S ribosomal protein S18); rplI (50S ribosomal protein L9); rplU (50S ribosomal protein L21); rpmA (50S ribosomal protein L27) -> Ribosome
algC_1 (Phosphomannomutase/phosphoglucomutase); algC_2 (Phosphomannomutase/phosphoglucomutase); glmM (Phosphoglucosamine mutase); glmS (Glutamine--fructose-6-phosphate aminotransferase [isomerizing]); glmU_1 (Bifunctional protein GlmU) -> Alpha-D-phosphohexomutase superfamily, and SIS domain
